Complex: Predicted complex BOD1-BOD1L2-MSL3-PPCDC
Organism: Homo sapiens
Complex Portal accession: CPX-11231

Components:
1. BOD1L2 (Biorientation of chromosomes in cell division protein 1-like 2, UniProt Q8IYS8)
2. MSL3 (MSL complex subunit 3, UniProt Q8N5Y2)
3. PPCDC (Phosphopantothenoylcysteine decarboxylase, UniProt Q96CD2)
4. BOD1 (Biorientation of chromosomes in cell division protein 1, UniProt Q96IK1)

hu.MAP: huMAP3_15215.1
Evidence: machine learning method evidence used in automatic assertion (ECO:0008004)